Organism: Eubacterium maltosivorans. Proteins placed by automatic annotation (unreviewed entries).

Member: D-alanine--D-alanine ligase (EC 6.3.2.4). Genes: ddl (CPZ25_010890, A0A4P9CAF5)
  2 D-alanine + ATP = D-alanyl-D-alanine + ADP + phosphate + H(+) [RHEA:11224]
Member: UDP-N-acetylmuramate dehydrogenase (EC 1.3.1.98). Genes: murB (CPZ25_008440, A0A4P9C768)
  UDP-N-acetyl-alpha-D-muramate + NADP(+) = UDP-N-acetyl-3-O-(1-carboxyvinyl)-alpha-D-glucosamine + NADPH + H(+) [RHEA:12248]
Member: glutamate racemase (EC 5.1.1.3). Genes: murI (CPZ25_016970, A0A4P9CDD7)
  L-glutamate = D-glutamate [RHEA:12813]
Member: UDP-N-acetylmuramoyl-L-alanine--D-glutamate ligase (EC 6.3.2.9). Genes: murD (CPZ25_004930, A0A2A5TG47)
  UDP-N-acetyl-alpha-D-muramoyl-L-alanine + D-glutamate + ATP = UDP-N-acetyl-alpha-D-muramoyl-L-alanyl-D-glutamate + ADP + phosphate + H(+) [RHEA:16429]
Member: UDP-N-acetylmuramoyl-L-alanyl-D-glutamate--L-lysine ligase (EC 6.3.2.7). Genes: murE (CPZ25_015015, A0A4P9CAJ1)
  UDP-N-acetyl-alpha-D-muramoyl-L-alanyl-D-glutamate + L-lysine + ATP = UDP-N-acetyl-alpha-D-muramoyl-L-alanyl-gamma-D-glutamyl-L-lysine + ADP + phosphate + H(+) [RHEA:17969]
Member: UDP-N-acetylglucosamine 1-carboxyvinyltransferase (EC 2.5.1.7). Genes: murA (CPZ25_014040, A0A4P9CA44)
  phosphoenolpyruvate + UDP-N-acetyl-alpha-D-glucosamine = UDP-N-acetyl-3-O-(1-carboxyvinyl)-alpha-D-glucosamine + phosphate [RHEA:18681]
Member: UDP-N-acetylmuramate--L-alanine ligase (EC 6.3.2.8). Genes: murC (CPZ25_009250, A0A4P9C9Y5)
  UDP-N-acetyl-alpha-D-muramate + L-alanine + ATP = UDP-N-acetyl-alpha-D-muramoyl-L-alanine + ADP + phosphate + H(+) [RHEA:23372]
Member: peptidoglycan glycosyltransferase (EC 2.4.99.28). Genes: CPZ25_005530 (A0A4P9C603), CPZ25_019025 (A0A4P9CC83)
  [GlcNAc-(1->4)-Mur2Ac(oyl-L-Ala-gamma-D-Glu-L-Lys-D-Ala-D-Ala)](n)-di-trans,octa-cis-undecaprenyl diphosphate + beta-D-GlcNAc-(1->4)-Mur2Ac(oyl-L-Ala-gamma-D-Glu-L-Lys-D-Ala-D-Ala)-di-trans,octa-cis-undecaprenyl diphosphate = [GlcNAc-(1->4)-Mur2Ac(oyl-L-Ala-gamma-D-Glu-L-Lys-D-Ala-D-Ala)](n+1)-di-trans,octa-cis-undecaprenyl diphosphate + di-trans,octa-cis-undecaprenyl diphosphate + H(+) [RHEA:23708]
Member: UDP-N-acetylmuramoyl-tripeptide--D-alanyl-D-alanine ligase (EC 6.3.2.10). Genes: murF (CPZ25_004940, A0A2A5T9Z7)
  D-alanyl-D-alanine + UDP-N-acetyl-alpha-D-muramoyl-L-alanyl-gamma-D-glutamyl-meso-2,6-diaminopimelate + ATP = UDP-N-acetyl-alpha-D-muramoyl-L-alanyl-gamma-D-glutamyl-meso-2,6-diaminopimeloyl-D-alanyl-D-alanine + ADP + phosphate + H(+) [RHEA:28374]
Member: phospho-N-acetylmuramoyl-pentapeptide-transferase (EC 2.7.8.13). Genes: mraY (CPZ25_004935, A0A2A5T9Y8)
  UDP-N-acetyl-alpha-D-muramoyl-L-alanyl-gamma-D-glutamyl-meso-2,6-diaminopimeloyl-D-alanyl-D-alanine + di-trans,octa-cis-undecaprenyl phosphate = di-trans,octa-cis-undecaprenyl diphospho-N-acetyl-alpha-D-muramoyl-L-alanyl-D-glutamyl-meso-2,6-diaminopimeloyl-D-alanyl-D-alanine + UMP [RHEA:28386]
Member: undecaprenyldiphospho-muramoylpentapeptide beta-N-acetylglucosaminyltransferase (EC 2.4.1.227). Genes: murG (CPZ25_004920, A0A2A5TG79)
  di-trans,octa-cis-undecaprenyl diphospho-N-acetyl-alpha-D-muramoyl-L-alanyl-D-glutamyl-meso-2,6-diaminopimeloyl-D-alanyl-D-alanine + UDP-N-acetyl-alpha-D-glucosamine = di-trans,octa-cis-undecaprenyl diphospho-[N-acetyl-alpha-D-glucosaminyl-(1->4)]-N-acetyl-alpha-D-muramoyl-L-alanyl-D-glutamyl-meso-2,6-diaminopimeloyl-D-alanyl-D-alanine + UDP + H(+) [RHEA:31227]
Member: lipid II isoglutaminyl synthase (glutamine-hydrolyzing) (EC 6.3.5.13). Genes: murT (CPZ25_003430, A0A4P9C4Q2)
  beta-D-GlcNAc-(1->4)-Mur2Ac(oyl-L-Ala-gamma-D-Glu-L-Lys-D-Ala-D-Ala)-di-trans,octa-cis-undecaprenyl diphosphate + L-glutamine + ATP + H2O = beta-D-GlcNAc-(1->4)-Mur2Ac(oyl-L-Ala-D-isoglutaminyl-L-Lys-D-Ala-D-Ala)-di-trans,octa-cis-undecaprenyl diphosphate + L-glutamate + ADP + phosphate + H(+) [RHEA:57928]
  beta-D-GlcNAc-(1->4)-Mur2Ac(oyl-L-Ala-gamma-D-Glu-L-Lys-D-Ala-D-Ala)-di-trans,octa-cis-undecaprenyl diphosphate + ATP = beta-D-GlcNAc-(1->4)-Mur2Ac(oyl-L-Ala-gamma-D-O-P-Glu-L-Lys-D-Ala-D-Ala)-di-trans,octa-cis-undecaprenyl diphosphate + ADP [RHEA:59488]
  beta-D-GlcNAc-(1->4)-Mur2Ac(oyl-L-Ala-gamma-D-O-P-Glu-L-Lys-D-Ala-D-Ala)-di-trans,octa-cis-undecaprenyl diphosphate + NH4(+) = beta-D-GlcNAc-(1->4)-Mur2Ac(oyl-L-Ala-D-isoglutaminyl-L-Lys-D-Ala-D-Ala)-di-trans,octa-cis-undecaprenyl diphosphate + phosphate + H(+) [RHEA:57932]
Other members. Genes: CPZ25_010010 (A0A4P9C8B6), CPZ25_006505 (A0A4P9C8N1)

Pathway: peptidoglycan biosynthesis (cell wall biogenesis) in Eubacterium maltosivorans.
